# One carbon pool by folate - Nasonia vitripennis (jewel wasp)
KEGG pathway nvi00670
Organism: Nasonia vitripennis (jewel wasp) (Eukaryotes > Animals > Insects > Hymenoptera)
Genes are placed on KEGG's reference pathway by orthology. The organism may not use every step.
Class: Metabolism > Metabolism of cofactors and vitamins

[C1-unit interconversion, eukaryotes (module M00141, complete in this genome)]
Step 1: Tetrahydrofolate <=> 5,10-Methylenetetrahydrofolate. 5,10-Methylenetetrahydrofolate + Glycine + H2O <=> Tetrahydrofolate + L-Serine (R00945, EC 2.1.2.1). Catalysed by glycine hydroxymethyltransferase: Shmt (100117303).
Step 2: 5,10-Methylenetetrahydrofolate <=> 5,10-Methenyltetrahydrofolate. 5,10-Methylenetetrahydrofolate + NADP+ <=> 5,10-Methenyltetrahydrofolate + NADPH (R01220, EC 1.5.1.5). Catalysed by methylenetetrahydrofolate dehydrogenase (NADP+) / methenyltetrahydrofolate cyclohydrolase / formyltetrahydrofolate synthetase: pug (100118909). Alternatively: 5,10-Methylenetetrahydrofolate + NAD+ <=> 5,10-Methenyltetrahydrofolate + NADH (R01218, EC 1.5.1.15). Catalysed by methylenetetrahydrofolate dehydrogenase(NAD+) / 5,10-methenyltetrahydrofolate cyclohydrolase: Nmdmc (103316642).
Step 3: 5,10-Methenyltetrahydrofolate <=> 10-Formyltetrahydrofolate. 5,10-Methenyltetrahydrofolate + H2O <=> 10-Formyltetrahydrofolate + H+ (R01655, EC 3.5.4.9). Catalysed by methylenetetrahydrofolate dehydrogenase (NADP+) / methenyltetrahydrofolate cyclohydrolase / formyltetrahydrofolate synthetase: pug; methylenetetrahydrofolate dehydrogenase(NAD+) / 5,10-methenyltetrahydrofolate cyclohydrolase: Nmdmc.
Step 4: 10-Formyltetrahydrofolate <=> Tetrahydrofolate. Tetrahydrofolate + Formate + ATP <=> ADP + Orthophosphate + 10-Formyltetrahydrofolate (R00943, EC 6.3.4.3). Catalysed by methylenetetrahydrofolate dehydrogenase (NADP+) / methenyltetrahydrofolate cyclohydrolase / formyltetrahydrofolate synthetase: pug.

[Methionine degradation (module M00035, complete in this genome)]
Step 1: L-Methionine => S-Adenosyl-L-methionine. Orthophosphate + Diphosphate + S-Adenosyl-L-methionine <=> ATP + L-Methionine + H2O (R00177, EC 2.5.1.6). Catalysed by S-adenosylmethionine synthetase: Sam-S (100121895).
Step 2: S-Adenosyl-L-methionine => S-Adenosyl-L-homocysteine. S-Adenosyl-L-methionine + DNA cytosine <=> S-Adenosyl-L-homocysteine + 5-Methylcytosine in DNA (R04858, EC 2.1.1.37). Catalysed by DNA (cytosine-5)-methyltransferase 1: 100115455, Dnmt1a (100122029), 100123657; DNA (cytosine-5)-methyltransferase 3: Dnmt3 (100114044).
Step 3: S-Adenosyl-L-homocysteine => L-Homocysteine. S-Adenosyl-L-homocysteine + H2O <=> Adenosine + L-Homocysteine (R00192, EC 3.13.2.1). Catalysed by adenosylhomocysteinase: Ahcy (100113808), 100121788.
Step 4: L-Serine + L-Homocysteine => L-Cystathionine. L-Serine + L-Homocysteine <=> L-Cystathionine + H2O (R01290, EC 4.2.1.22). Catalysed by cystathionine beta-synthase: Cbs (100115316).

[Betaine biosynthesis, choline => betaine (module M00555, complete in this genome)]
Step 1: Choline => Betaine aldehyde. Choline + Acceptor <=> Betaine aldehyde + Reduced acceptor (R01025, EC 1.1.99.1). Catalysed by choline dehydrogenase: 100120791, 100120817.
Step 2: Betaine aldehyde => Betaine. Betaine aldehyde + NAD+ + H2O <=> Betaine + NADH + 2 H+ (R02565, EC 1.2.1.8). Catalysed by aldehyde dehydrogenase family 7 member A1: Aldh7A1 (100499205). Alternatively: Betaine aldehyde + NADP+ + H2O <=> Betaine + NADPH + 2 H+ (R02566, EC 1.2.1.8). Catalysed by aldehyde dehydrogenase family 7 member A1: Aldh7A1.

[Further reactions]
  Sarcosine => Glycine. Sarcosine + Tetrahydrofolate + Electron-transferring flavoprotein <=> Glycine + 5,10-Methylenetetrahydrofolate + Reduced electron-transferring flavoprotein (R00611, EC 1.5.8.3). Catalysed by sarcosine dehydrogenase: 103316656.
  L-Cystathionine => L-Cysteine. L-Cystathionine + H2O <=> L-Cysteine + Ammonia + 2-Oxobutanoate (R01001, EC 4.4.1.1). Catalysed by cystathionine gamma-lyase: Cth (100116486), 100123412.
  Tetrahydrofolate <=> 5,10-Methylenetetrahydrofolate. [Protein]-S8-aminomethyldihydrolipoyllysine + Tetrahydrofolate <=> Dihydrolipoylprotein + 5,10-Methylenetetrahydrofolate + Ammonia (R04125, EC 2.1.2.10). Catalysed by glycine cleavage system T protein (aminomethyltransferase): 100116566.
  5,10-Methylenetetrahydrofolate <=> Dihydrofolate. dUMP + 5,10-Methylenetetrahydrofolate <=> Dihydrofolate + dTMP (R02101, EC 2.1.1.45). Catalysed by thymidylate synthase: 100122819, 107980828.
  Dihydrofolate <=> Tetrahydrofolate. Tetrahydrofolate + NAD+ <=> Dihydrofolate + NADH + H+ (R00936, EC 1.5.1.3). Catalysed by dihydrofolate reductase: Dhfr (100122177).
  Dihydrofolate <=> Tetrahydrofolate. Tetrahydrofolate + NADP+ <=> Dihydrofolate + NADPH + H+ (R00939, EC 1.5.1.3). Catalysed by dihydrofolate reductase: Dhfr.
  5,10-Methenyltetrahydrofolate => Folinic acid. Folinic acid <=> 5,10-Methenyltetrahydrofolate + H2O (R02300, EC 2.1.2.10). Catalysed by glycine cleavage system T protein (aminomethyltransferase): 100116566.
  Folinic acid => 5,10-Methenyltetrahydrofolate. ATP + Folinic acid + H+ <=> ADP + Orthophosphate + 5,10-Methenyltetrahydrofolate (R02301, EC 6.3.3.2). Catalysed by 5-formyltetrahydrofolate cyclo-ligase: Mthfs (100679320).
  5,10-Methenyltetrahydrofolate => Tetrahydrofolate. 5'-Phosphoribosylglycinamide + 5,10-Methenyltetrahydrofolate + H2O <=> 5'-Phosphoribosyl-N-formylglycinamide + Tetrahydrofolate (R04326, EC 2.1.2.2). Catalysed by phosphoribosylamine--glycine ligase / phosphoribosylglycinamide formyltransferase / phosphoribosylformylglycinamidine cyclo-ligase: Gart (100118788).
  10-Formyltetrahydrofolate => Tetrahydrofolate. 10-Formyltetrahydrofolate + NADP+ + H2O <=> Tetrahydrofolate + CO2 + NADPH + H+ (R00941, EC 1.5.1.6). Catalysed by formyltetrahydrofolate dehydrogenase: 100119020.
  10-Formyltetrahydrofolate <=> Tetrahydrofolate. 10-Formyltetrahydrofolate + 5'-Phosphoribosylglycinamide <=> Tetrahydrofolate + 5'-Phosphoribosyl-N-formylglycinamide (R04325, EC 2.1.2.2). Catalysed by phosphoribosylamine--glycine ligase / phosphoribosylglycinamide formyltransferase / phosphoribosylformylglycinamidine cyclo-ligase: Gart.
  10-Formyltetrahydrofolate <=> Tetrahydrofolate. 10-Formyltetrahydrofolate + 1-(5'-Phosphoribosyl)-5-amino-4-imidazolecarboxamide <=> Tetrahydrofolate + 1-(5'-Phosphoribosyl)-5-formamido-4-imidazolecarboxamide (R04560, EC 2.1.2.3). Catalysed by phosphoribosylaminoimidazolecarboxamide formyltransferase / IMP cyclohydrolase: 100116524.
  Glycine + S-Adenosyl-L-methionine => Sarcosine + S-Adenosyl-L-homocysteine. S-Adenosyl-L-methionine + Glycine <=> S-Adenosyl-L-homocysteine + Sarcosine (R00367, EC 2.1.1.20). Catalysed by glycine N-methyltransferase: Gnmt (100121709), 100122726.
  L-Homocysteine => L-Methionine. S-Methyl-L-methionine + L-Homocysteine <=> 2 L-Methionine (R11063, EC 2.1.1.10). Catalysed by homocysteine S-methyltransferase: 100122163.
  Folate => Tetrahydrofolate. Tetrahydrofolate + 2 NAD+ <=> Folate + 2 NADH + 2 H+ (R00937, EC 1.5.1.3). Catalysed by dihydrofolate reductase: Dhfr.
  Folate => Tetrahydrofolate. Tetrahydrofolate + 2 NADP+ <=> Folate + 2 NADPH + 2 H+ (R00940, EC 1.5.1.3). Catalysed by dihydrofolate reductase: Dhfr.
  Folate <=> Dihydrofolate. Dihydrofolate + NAD+ <=> Folate + NADH + H+ (R02235, EC 1.5.1.3). Catalysed by dihydrofolate reductase: Dhfr.
  Folate <=> Dihydrofolate. Dihydrofolate + NADP+ <=> Folate + NADPH + H+ (R02236, EC 1.5.1.3). Catalysed by dihydrofolate reductase: Dhfr.

[Other genes on the map]
  100121509: glycine dehydrogenase (decarboxylating), mitochondrial [K00281; EC 1.4.4.2]
  100118709: dihydrolipoyl dehydrogenase, mitochondrial [K00382; EC 1.8.1.4]
  ppl (100115593): glycine cleavage system H protein [K02437]

[Modules complete in this genome]
  Methionine degradation (M00035)
  C1-unit interconversion, eukaryotes (M00141)
  Cysteine biosynthesis, homocysteine + serine => cysteine (M00338)
  Betaine biosynthesis, choline => betaine (M00555)
  Glycine cleavage system (M00621)
